# Fatty acid biosynthesis - Aphelocoma coerulescens (scrub jay)
KEGG pathway acoe00061
Organism: Aphelocoma coerulescens (scrub jay) (Eukaryotes > Animals > Birds > Passeriformes)
Projected from a reference pathway through KEGG orthologs, so not all of it need apply to this organism.
Only part of this genome's gene assignments is listed here.
Class: Metabolism > Lipid metabolism

Fatty acid biosynthesis, elongation (module M00083, complete in this genome)
1. Acetyl-[acyl-carrier protein] + Malonyl-[acyl-carrier protein] => Acetoacetyl-[acp]. Acetyl-[acyl-carrier protein] + Malonyl-[acyl-carrier protein] <=> Acetoacetyl-[acp] + CO2 + Acyl-carrier protein (R04355, EC 2.3.1.179, 2.3.1.85). Catalysed by fatty acid synthase, animal type: FASN (138119925); 3-oxoacyl-[acyl-carrier-protein] synthase II: OXSM (138106548).
2. Acetoacetyl-[acp] <=> (3R)-3-Hydroxybutanoyl-[acyl-carrier protein]. (3R)-3-Hydroxybutanoyl-[acyl-carrier protein] + NADP+ <=> Acetoacetyl-[acp] + NADPH + H+ (R04533, EC 2.3.1.85, 1.1.1.-). Catalysed by fatty acid synthase, animal type: FASN; carbonyl reductase 4 / 3-oxoacyl-[acyl-carrier protein] reductase beta subunit: CBR4 (138109736).
3. (3R)-3-Hydroxybutanoyl-[acyl-carrier protein] <=> But-2-enoyl-[acyl-carrier protein]. (3R)-3-Hydroxybutanoyl-[acyl-carrier protein] <=> But-2-enoyl-[acyl-carrier protein] + H2O (R04428, EC 2.3.1.85, 4.2.1.-). Catalysed by fatty acid synthase, animal type: FASN; 3-hydroxyacyl-thioester dehydratase, animal type: HTD2 (138117690).
4. But-2-enoyl-[acyl-carrier protein] <=> Butyryl-[acp]. Butyryl-[acp] + NADP+ <=> But-2-enoyl-[acyl-carrier protein] + NADPH + H+ (R04430, EC 2.3.1.85, 1.3.1.-). Catalysed by fatty acid synthase, animal type: FASN; mitochondrial enoyl-[acyl-carrier protein] reductase / trans-2-enoyl-CoA reductase: MECR (138098126).
5. Butyryl-[acp] + Malonyl-[acyl-carrier protein] => 3-Oxohexanoyl-[acp]. Butyryl-[acp] + Malonyl-[acyl-carrier protein] <=> 3-Oxohexanoyl-[acp] + CO2 + Acyl-carrier protein (R04952, EC 2.3.1.179, 2.3.1.85). Catalysed by fatty acid synthase, animal type: FASN; 3-oxoacyl-[acyl-carrier-protein] synthase II: OXSM.
6. 3-Oxohexanoyl-[acp] <=> (3R)-3-Hydroxyhexanoyl-[acyl-carrier protein]. (3R)-3-Hydroxyhexanoyl-[acyl-carrier protein] + NADP+ <=> 3-Oxohexanoyl-[acp] + NADPH + H+ (R04953, EC 2.3.1.85, 1.1.1.-). Catalysed by fatty acid synthase, animal type: FASN; carbonyl reductase 4 / 3-oxoacyl-[acyl-carrier protein] reductase beta subunit: CBR4.
7. (3R)-3-Hydroxyhexanoyl-[acyl-carrier protein] <=> trans-Hex-2-enoyl-[acp]. (3R)-3-Hydroxyhexanoyl-[acyl-carrier protein] <=> trans-Hex-2-enoyl-[acp] + H2O (R04954, EC 2.3.1.85, 4.2.1.-). Catalysed by fatty acid synthase, animal type: FASN; 3-hydroxyacyl-thioester dehydratase, animal type: HTD2.
8. trans-Hex-2-enoyl-[acp] <=> Hexanoyl-[acp]. Hexanoyl-[acp] + NADP+ <=> trans-Hex-2-enoyl-[acp] + NADPH + H+ (R04956, EC 2.3.1.85, 1.3.1.-). Catalysed by fatty acid synthase, animal type: FASN; mitochondrial enoyl-[acyl-carrier protein] reductase / trans-2-enoyl-CoA reductase: MECR.
9. Hexanoyl-[acp] + Malonyl-[acyl-carrier protein] => 3-Oxooctanoyl-[acp]. Hexanoyl-[acp] + Malonyl-[acyl-carrier protein] <=> 3-Oxooctanoyl-[acp] + CO2 + Acyl-carrier protein (R04957, EC 2.3.1.179, 2.3.1.85). Catalysed by fatty acid synthase, animal type: FASN; 3-oxoacyl-[acyl-carrier-protein] synthase II: OXSM.
10. 3-Oxooctanoyl-[acp] <=> (3R)-3-Hydroxyoctanoyl-[acyl-carrier protein]. (3R)-3-Hydroxyoctanoyl-[acyl-carrier protein] + NADP+ <=> 3-Oxooctanoyl-[acp] + NADPH + H+ (R04536, EC 2.3.1.85, 1.1.1.-). Catalysed by fatty acid synthase, animal type: FASN; carbonyl reductase 4 / 3-oxoacyl-[acyl-carrier protein] reductase beta subunit: CBR4.
11. (3R)-3-Hydroxyoctanoyl-[acyl-carrier protein] <=> trans-Oct-2-enoyl-[acp]. (3R)-3-Hydroxyoctanoyl-[acyl-carrier protein] <=> trans-Oct-2-enoyl-[acp] + H2O (R04537, EC 2.3.1.85, 4.2.1.-). Catalysed by fatty acid synthase, animal type: FASN; 3-hydroxyacyl-thioester dehydratase, animal type: HTD2.
12. trans-Oct-2-enoyl-[acp] <=> Octanoyl-[acp]. Octanoyl-[acp] + NADP+ <=> trans-Oct-2-enoyl-[acp] + NADPH + H+ (R04959, EC 2.3.1.85, 1.3.1.-). Catalysed by fatty acid synthase, animal type: FASN; mitochondrial enoyl-[acyl-carrier protein] reductase / trans-2-enoyl-CoA reductase: MECR.
13. Octanoyl-[acp] + Malonyl-[acyl-carrier protein] => 3-Oxodecanoyl-[acp]. Octanoyl-[acp] + Malonyl-[acyl-carrier protein] <=> 3-Oxodecanoyl-[acp] + CO2 + Acyl-carrier protein (R04960, EC 2.3.1.179, 2.3.1.85). Catalysed by fatty acid synthase, animal type: FASN; 3-oxoacyl-[acyl-carrier-protein] synthase II: OXSM.
14. 3-Oxodecanoyl-[acp] <=> (3R)-3-Hydroxydecanoyl-[acyl-carrier protein]. (3R)-3-Hydroxydecanoyl-[acyl-carrier protein] + NADP+ <=> 3-Oxodecanoyl-[acp] + NADPH (R04534, EC 2.3.1.85, 1.1.1.-). Catalysed by fatty acid synthase, animal type: FASN; carbonyl reductase 4 / 3-oxoacyl-[acyl-carrier protein] reductase beta subunit: CBR4.
15. (3R)-3-Hydroxydecanoyl-[acyl-carrier protein] <=> trans-Dec-2-enoyl-[acp]. (3R)-3-Hydroxydecanoyl-[acyl-carrier protein] <=> trans-Dec-2-enoyl-[acp] + H2O (R04535, EC 2.3.1.85, 4.2.1.-). Catalysed by fatty acid synthase, animal type: FASN; 3-hydroxyacyl-thioester dehydratase, animal type: HTD2.
16. trans-Dec-2-enoyl-[acp] <=> Decanoyl-[acp]. Decanoyl-[acp] + NADP+ <=> trans-Dec-2-enoyl-[acp] + NADPH + H+ (R04962, EC 2.3.1.85, 1.3.1.-). Catalysed by fatty acid synthase, animal type: FASN; mitochondrial enoyl-[acyl-carrier protein] reductase / trans-2-enoyl-CoA reductase: MECR.
17. Decanoyl-[acp] + Malonyl-[acyl-carrier protein] => 3-Oxododecanoyl-[acp]. Decanoyl-[acp] + Malonyl-[acyl-carrier protein] <=> 3-Oxododecanoyl-[acp] + CO2 + Acyl-carrier protein (R04963, EC 2.3.1.179, 2.3.1.85). Catalysed by fatty acid synthase, animal type: FASN; 3-oxoacyl-[acyl-carrier-protein] synthase II: OXSM.
18. 3-Oxododecanoyl-[acp] <=> (3R)-3-Hydroxydodecanoyl-[acyl-carrier protein]. (3R)-3-Hydroxydodecanoyl-[acyl-carrier protein] + NADP+ <=> 3-Oxododecanoyl-[acp] + NADPH + H+ (R04964, EC 2.3.1.85, 1.1.1.-). Catalysed by fatty acid synthase, animal type: FASN; carbonyl reductase 4 / 3-oxoacyl-[acyl-carrier protein] reductase beta subunit: CBR4.
19. (3R)-3-Hydroxydodecanoyl-[acyl-carrier protein] <=> trans-Dodec-2-enoyl-[acp]. (3R)-3-Hydroxydodecanoyl-[acyl-carrier protein] <=> trans-Dodec-2-enoyl-[acp] + H2O (R04965, EC 2.3.1.85, 4.2.1.-). Catalysed by fatty acid synthase, animal type: FASN; 3-hydroxyacyl-thioester dehydratase, animal type: HTD2.
20. trans-Dodec-2-enoyl-[acp] <=> Dodecanoyl-[acyl-carrier protein]. Dodecanoyl-[acyl-carrier protein] + NADP+ <=> trans-Dodec-2-enoyl-[acp] + NADPH + H+ (R04725, EC 2.3.1.85, 1.3.1.-). Catalysed by fatty acid synthase, animal type: FASN; mitochondrial enoyl-[acyl-carrier protein] reductase / trans-2-enoyl-CoA reductase: MECR.
21. Dodecanoyl-[acyl-carrier protein] + Malonyl-[acyl-carrier protein] => 3-Oxotetradecanoyl-[acp]. Dodecanoyl-[acyl-carrier protein] + Malonyl-[acyl-carrier protein] <=> 3-Oxotetradecanoyl-[acp] + CO2 + Acyl-carrier protein (R04726, EC 2.3.1.179, 2.3.1.85). Catalysed by fatty acid synthase, animal type: FASN; 3-oxoacyl-[acyl-carrier-protein] synthase II: OXSM.
22. 3-Oxotetradecanoyl-[acp] <=> (3R)-3-Hydroxytetradecanoyl-[acyl-carrier protein]. (3R)-3-Hydroxytetradecanoyl-[acyl-carrier protein] + NADP+ <=> 3-Oxotetradecanoyl-[acp] + NADPH + H+ (R04566, EC 2.3.1.85, 1.1.1.-). Catalysed by fatty acid synthase, animal type: FASN; carbonyl reductase 4 / 3-oxoacyl-[acyl-carrier protein] reductase beta subunit: CBR4.
23. (3R)-3-Hydroxytetradecanoyl-[acyl-carrier protein] <=> trans-Tetradec-2-enoyl-[acp]. (3R)-3-Hydroxytetradecanoyl-[acyl-carrier protein] <=> trans-Tetradec-2-enoyl-[acp] + H2O (R04568, EC 2.3.1.85, 4.2.1.-). Catalysed by fatty acid synthase, animal type: FASN; 3-hydroxyacyl-thioester dehydratase, animal type: HTD2.
24. trans-Tetradec-2-enoyl-[acp] <=> Tetradecanoyl-[acp]. Tetradecanoyl-[acp] + NADP+ <=> trans-Tetradec-2-enoyl-[acp] + NADPH + H+ (R04967, EC 2.3.1.85, 1.3.1.-). Catalysed by fatty acid synthase, animal type: FASN; mitochondrial enoyl-[acyl-carrier protein] reductase / trans-2-enoyl-CoA reductase: MECR.
25. Tetradecanoyl-[acp] + Malonyl-[acyl-carrier protein] => 3-Oxohexadecanoyl-[acp]. Tetradecanoyl-[acp] + Malonyl-[acyl-carrier protein] <=> 3-Oxohexadecanoyl-[acp] + CO2 + Acyl-carrier protein (R04968, EC 2.3.1.179, 2.3.1.85). Catalysed by fatty acid synthase, animal type: FASN; 3-oxoacyl-[acyl-carrier-protein] synthase II: OXSM.
26. 3-Oxohexadecanoyl-[acp] <=> (3R)-3-Hydroxypalmitoyl-[acyl-carrier protein]. (3R)-3-Hydroxypalmitoyl-[acyl-carrier protein] + NADP+ <=> 3-Oxohexadecanoyl-[acp] + NADPH + H+ (R04543, EC 2.3.1.85, 1.1.1.-). Catalysed by fatty acid synthase, animal type: FASN; carbonyl reductase 4 / 3-oxoacyl-[acyl-carrier protein] reductase beta subunit: CBR4.
27. (3R)-3-Hydroxypalmitoyl-[acyl-carrier protein] <=> trans-Hexadec-2-enoyl-[acp]. (3R)-3-Hydroxypalmitoyl-[acyl-carrier protein] <=> trans-Hexadec-2-enoyl-[acp] + H2O (R04544, EC 2.3.1.85, 4.2.1.-). Catalysed by fatty acid synthase, animal type: FASN; 3-hydroxyacyl-thioester dehydratase, animal type: HTD2.
28. trans-Hexadec-2-enoyl-[acp] <=> Hexadecanoyl-[acp]. Hexadecanoyl-[acp] + NADP+ <=> trans-Hexadec-2-enoyl-[acp] + NADPH + H+ (R04970, EC 2.3.1.85, 1.3.1.-). Catalysed by fatty acid synthase, animal type: FASN; mitochondrial enoyl-[acyl-carrier protein] reductase / trans-2-enoyl-CoA reductase: MECR.

Fatty acid biosynthesis, initiation (module M00082, complete in this genome)
1. Acetyl-CoA <=> Malonyl-CoA. ATP + Acetyl-CoA + HCO3- <=> ADP + Orthophosphate + Malonyl-CoA (R00742, EC 6.4.1.2). Catalysed by acetyl-CoA carboxylase / biotin carboxylase 2: ACACB (138119167); acetyl-CoA carboxylase / biotin carboxylase 1: ACACA (138120663).
2. Malonyl-CoA => Malonyl-[acyl-carrier protein]. Malonyl-CoA + Acyl-carrier protein <=> CoA + Malonyl-[acyl-carrier protein] (R01626, EC 2.3.1.39, 2.3.1.85). Catalysed by [acyl-carrier-protein] S-malonyltransferase: MCAT (138104284); fatty acid synthase, animal type: FASN.
3. From the substrate of step 1: Acetyl-CoA => Acetyl-[acyl-carrier protein]. Acetyl-CoA + Acyl-carrier protein <=> CoA + Acetyl-[acyl-carrier protein] (R01624, EC 2.3.1.85). Catalysed by fatty acid synthase, animal type: FASN.
4. Acetyl-[acyl-carrier protein] + Malonyl-[acyl-carrier protein] => Acetoacetyl-[acp]. Reaction R04355 (FASN, OXSM), as in step 1 of module M00083.

Further reactions
* Hexadecanoic acid => Palmitoyl-CoA. ATP + Hexadecanoic acid + CoA <=> AMP + Palmitoyl-CoA + Diphosphate (R01280, EC 6.2.1.3). Catalysed by long-chain-fatty-acid---CoA ligase: ACSL1 (138109785), ACSL4 (138110469), ACSL5 (138112634), ACSL3 (138114490), ACSL6 (138118223); long-chain-fatty-acid---CoA ligase: ACSBG2 (138099623), ACSBG1 (138116630).
* Acyl-[acyl-carrier protein] + Malonyl-[acyl-carrier protein] => 3-Oxoacyl-[acyl-carrier protein]. Acyl-[acyl-carrier protein] + Malonyl-[acyl-carrier protein] <=> 3-Oxoacyl-[acyl-carrier protein] + CO2 + Acyl-carrier protein (R02768, EC 2.3.1.179). Catalysed by 3-oxoacyl-[acyl-carrier-protein] synthase II: OXSM.
* 3-Oxoacyl-[acyl-carrier protein] <=> (3R)-3-Hydroxyacyl-[acyl-carrier protein]. (3R)-3-Hydroxyacyl-[acyl-carrier protein] + NADP+ <=> 3-Oxoacyl-[acyl-carrier protein] + NADPH + H+ (R02767, EC 1.1.1.-). Catalysed by carbonyl reductase 4 / 3-oxoacyl-[acyl-carrier protein] reductase beta subunit: CBR4.
* (3R)-3-Hydroxyacyl-[acyl-carrier protein] <=> trans-2,3-Dehydroacyl-[acyl-carrier protein]. (3R)-3-Hydroxyacyl-[acyl-carrier protein] <=> trans-2,3-Dehydroacyl-[acyl-carrier protein] + H2O (R10208, EC 4.2.1.-). Catalysed by 3-hydroxyacyl-thioester dehydratase, animal type: HTD2.
* trans-2,3-Dehydroacyl-[acyl-carrier protein] <=> Acyl-[acyl-carrier protein]. Acyl-[acyl-carrier protein] + NADP+ <=> trans-2,3-Dehydroacyl-[acyl-carrier protein] + NADPH + H+ (R01404, EC 1.3.1.-). Catalysed by fatty acid synthase, animal type: FASN; mitochondrial enoyl-[acyl-carrier protein] reductase / trans-2-enoyl-CoA reductase: MECR.
* Hexadecanoyl-[acp] + Malonyl-[acyl-carrier protein] => 3-Oxostearoyl-[acp]. Hexadecanoyl-[acp] + Malonyl-[acyl-carrier protein] <=> 3-Oxostearoyl-[acp] + Acyl-carrier protein + CO2 (R07762, EC 2.3.1.179). Catalysed by 3-oxoacyl-[acyl-carrier-protein] synthase II: OXSM.
* Octanoyl-[acp] => Octanoic acid. Octanoyl-[acp] + H2O <=> Acyl-carrier protein + Octanoic acid (R08157, EC 3.1.2.21). Catalysed by medium-chain acyl-[acyl-carrier-protein] hydrolase: OLAH (138106322).
* Decanoyl-[acp] => Decanoic acid. Decanoyl-[acp] + H2O <=> Acyl-carrier protein + Decanoic acid (R08158, EC 3.1.2.21). Catalysed by medium-chain acyl-[acyl-carrier-protein] hydrolase: OLAH.
* Dodecanoyl-[acyl-carrier protein] => Dodecanoic acid. Dodecanoyl-[acyl-carrier protein] + H2O <=> Acyl-carrier protein + Dodecanoic acid (R04014, EC 3.1.2.21). Catalysed by medium-chain acyl-[acyl-carrier-protein] hydrolase: OLAH.
* Tetradecanoyl-[acp] => Tetradecanoic acid. Tetradecanoyl-[acp] + H2O <=> Acyl-carrier protein + Tetradecanoic acid (R08159, EC 3.1.2.14). Catalysed by fatty acid synthase, animal type: FASN.
* Hexadecanoyl-[acp] => Hexadecanoic acid. Hexadecanoyl-[acp] + H2O <=> Acyl-carrier protein + Hexadecanoic acid (R01706, EC 2.3.1.85). Catalysed by fatty acid synthase, animal type: FASN.
* Malonyl-CoA + Acetyl-CoA => Long-chain fatty acid. Acetyl-CoA + n Malonyl-CoA + 2n NADPH + 2n H+ <=> Long-chain fatty acid + n CO2 + 2n NADP+ + (n+1) CoA + n H2O (R05188, EC 2.3.1.85). Catalysed by fatty acid synthase, animal type: FASN.
* Long-chain fatty acid => Long-chain acyl-CoA. ATP + Long-chain fatty acid + CoA <=> AMP + Diphosphate + Long-chain acyl-CoA (R00390, EC 6.2.1.3). Catalysed by long-chain-fatty-acid---CoA ligase: ACSL1, ACSL4, ACSL5, ACSL3, ACSL6; long-chain-fatty-acid---CoA ligase: ACSBG2, ACSBG1.
* Malonate => Malonyl-CoA. ATP + Malonate + CoA <=> AMP + Diphosphate + Malonyl-CoA (R12300, EC 6.2.1.76, 6.2.1.-). Catalysed by malonyl-CoA/methylmalonyl-CoA synthetase: ACSF3 (138116846).
* Long-chain acyl-[acyl-carrier protein] => Long-chain fatty acid. Long-chain acyl-[acyl-carrier protein] + H2O <=> Acyl-carrier protein + Long-chain fatty acid (R12329, EC 3.1.2.21). Catalysed by medium-chain acyl-[acyl-carrier-protein] hydrolase: OLAH.

Modules complete in this genome
* beta-Oxidation, acyl-CoA synthesis (M00086)
* Fatty acid biosynthesis, initiation (M00082)
* Fatty acid biosynthesis, elongation (M00083)
